# DNA replication - Komagataeibacter europaeus
KEGG pathway keu03030
Organism: Komagataeibacter europaeus (Prokaryotes > Bacteria > Alphaproteobacteria > Komagataeibacter)
Derived from the reference map by orthology, which does not show that the pathway is active here.
Only part of this genome's gene assignments is listed here.
Class: Genetic Information Processing > Replication and repair

A complex network of interacting proteins and enzymes is required for DNA replication. Generally, DNA replication follows a multistep enzymatic pathway. At the DNA replication fork, a DNA helicase (DnaB or MCM complex) precedes the DNA synthetic machinery and unwinds the duplex parental DNA in cooperation with the SSB or RPA. On the leading strand, replication occurs continuously in a 5 to 3 direction, whereas on the lagging strand, DNA replication occurs discontinuously by synthesis and joining of short Okazaki fragments. In prokaryotes, the leading strand replication apparatus consists of a DNA polymerase (pol III core), a sliding clamp (beta), and a clamp loader (gamma delta complex). The DNA primase (DnaG) is needed to form RNA primers. Normally, during replication of the lagging-strand DNA template, an RNA primer is removed either by an RNase H or by the 5 to 3 exonuclease activity of DNA pol I, and the DNA ligase joins the Okazaki fragments. In eukaryotes, three DNA polymerases (alpha, delta, and epsilon) have been identified. DNA primase forms a permanent complex with DNA polymerase alpha. PCNA and RFC function as a clamp and a clamp loader. FEN 1 and RNase H1 remove the RNA from the Okazaki fragments and DNA ligase I joins the DNA.

## Genes
* ligA (S101446_01214): DNA ligase (NAD(+)) [K01972; EC 6.5.1.2]
* dnaB (S101446_00982): DNA helicase [K02314; EC 5.6.2.3]
* S101446_01286: DNA helicase [K02314; EC 5.6.2.3]
* dnaG (S101446_01462): DNA primase [K02316; EC 2.7.7.101]
* dpo1 (S101446_02170): DNA-directed DNA polymerase [K02335; EC 2.7.7.7]
* dnaE (S101446_01309): DNA-directed DNA polymerase [K02337; EC 2.7.7.7]
* dnaN (S101446_00002): DNA-directed DNA polymerase [K02338; EC 2.7.7.7]
* holC (S101446_01444): DNA-directed DNA polymerase [K02339; EC 2.7.7.7]
* S101446_02707: DNA-directed DNA polymerase [K02340; EC 2.7.7.7]
* holB (S101446_01096): DNA-directed DNA polymerase [K02341; EC 2.7.7.7]
* dnaQ (S101446_00021): DNA-directed DNA polymerase [K02342; EC 2.7.7.7]
* S101446_01890: DNA-directed DNA polymerase [K02342; EC 2.7.7.7]
* dnaX (S101446_01574): DNA-directed DNA polymerase [K02343; EC 2.7.7.7]
* rnhA (S101446_01389): Ribonuclease H [K03469; EC 3.1.26.4]
* rnhB (S101446_01487): Ribonuclease H [K03470; EC 3.1.26.4]
